RUNX3 regulates YAP1-mediated transcription

Organism: Bos taurus
Source: Reactome R-BTA-8951671

Inferred computationally, by protein orthology, from the curated human pathway; names of forms and residue numbers follow that pathway's proteins.

Evidence (PubMed): 26364597, 10228168, 18579750

Part of: Transcriptional regulation by RUNX3

Steps:

(1) RUNX3 binds TEADs and YAP1
Equation: YAP1:TEAD1,TEAD4,(TEAD2,TEAD3) + RUNX3 → RUNX3:YAP1:TEAD1,TEAD4,(TEAD2,TEAD3)
Location: nucleoplasm
Where:
  YAP1:TEAD1,TEAD4,(TEAD2,TEAD3) = complex of TEAD1,TEAD4,(TEAD2,TEAD3), YAP1
  TEAD1,TEAD4,(TEAD2,TEAD3) = any of TEAD1, TEAD4, TEAD2, TEAD3
  RUNX3:YAP1:TEAD1,TEAD4,(TEAD2,TEAD3) = complex of YAP1:TEAD1,TEAD4,(TEAD2,TEAD3), RUNX3
Evidence (PubMed): 26364597, 10228168
Follows, from another pathway: RUNX3 translocates to the nucleus (in Regulation of RUNX3 expression and activity)

Participating genes (6): RUNX3, TEAD1, TEAD2, TEAD3, TEAD4, YAP1